Pathway: Sulfur metabolism - Dermacentor albipictus (winter tick)
KEGG pathway dalb00920
Organism: Dermacentor albipictus (winter tick) (Eukaryotes > Animals > other Arthropods > Chelicerates)
Derived from the reference map by orthology, which does not show that the pathway is active here.
Class: Metabolism > Energy metabolism

Reactions:
  Sulfate <=> Adenylyl sulfate. ATP + Sulfate <=> Diphosphate + Adenylyl sulfate (R00529, EC 2.7.7.4). Catalysed by 3'-phosphoadenosine 5'-phosphosulfate synthase: Papss (139049184).
  Adenylyl sulfate => 3'-Phosphoadenylyl sulfate. ATP + Adenylyl sulfate <=> ADP + 3'-Phosphoadenylyl sulfate (R00509, EC 2.7.1.25). Catalysed by 3'-phosphoadenosine 5'-phosphosulfate synthase: Papss.
  3'-Phosphoadenylyl sulfate => Adenylyl sulfate. 3'-Phosphoadenylyl sulfate + H2O <=> Adenylyl sulfate + Orthophosphate (R00508, EC 3.1.3.7). Catalysed by 3'(2'), 5'-bisphosphate nucleotidase: 135904341; Golgi-resident PAP phosphatase: 135907784.
  Sulfite => Sulfate. Sulfite + Oxygen + H2O <=> Sulfate + Hydrogen peroxide (R00533, EC 1.8.3.1). Catalysed by sulfite oxidase: shop (135902341).
  Hydrogen sulfide => S-Sulfanylglutathione. Hydrogen sulfide + Glutathione + Quinone <=> S-Sulfanylglutathione + Hydroquinone (R11929, EC 1.8.5.8). Catalysed by eukaryotic sulfide quinone oxidoreductase: Sqor (139059287).
  S-Sulfanylglutathione => Sulfite. S-Sulfanylglutathione + Oxygen + H2O <=> Glutathione + Sulfite (R08678, EC 1.13.11.18). Catalysed by sulfur dioxygenase: 135898326, 135898382.
  Methanethiol => Hydrogen sulfide. Methanethiol + Oxygen + H2O <=> Hydrogen sulfide + Formaldehyde + Hydrogen peroxide (R01851, EC 1.8.3.4). Catalysed by methanethiol oxidase: 139059349, 139059353.
